Biotin biosynthesis in Alkalihalophilus pseudofirmus OF4

Class: Cofactor biosynthesis. Proteins placed by automatic annotation (unreviewed entries).

Sub-pathway: 7,8-diaminononanoate from 8-amino-7-oxononanoate (SAM route)
Step 1 of 1: adenosylmethionine--8-amino-7-oxononanoate transaminase (EC 2.6.1.62). Genes: bioA (BpOF4_04195, D3FXR8)
  (8S)-8-amino-7-oxononanoate + S-adenosyl-L-methionine = S-adenosyl-4-methylsulfanyl-2-oxobutanoate + (7R,8S)-7,8-diammoniononanoate [RHEA:16861]

Sub-pathway: biotin from 7,8-diaminononanoate
Step 1 of 2: dethiobiotin synthase (EC 6.3.3.3). Genes: bioD (BpOF4_04200, D3FXR9)
  (7R,8S)-7,8-diammoniononanoate + CO2 + ATP = (4R,5S)-dethiobiotin + ADP + phosphate + 3 H(+) [RHEA:15805]
Step 2 of 2: biotin synthase (EC 2.8.1.6). Genes: bioB (BpOF4_01215, D3FUA9)
  (4R,5S)-dethiobiotin + (sulfur carrier)-SH + 2 reduced [2Fe-2S]-[ferredoxin] + 2 S-adenosyl-L-methionine = (sulfur carrier)-H + biotin + 2 5'-deoxyadenosine + 2 L-methionine + 2 oxidized [2Fe-2S]-[ferredoxin] [RHEA:22060]

Not placed at a step:
Member: 8-amino-7-oxononanoate synthase (EC 2.3.1.47). Genes: bioF (BpOF4_16070, D3G0V1)
  6-carboxyhexanoyl-[ACP] + L-alanine + H(+) = (8S)-8-amino-7-oxononanoate + holo-[ACP] + CO2 [RHEA:42288]
